L-tyrosine biosynthesis in Trebonia kvetii

Class: Amino-acid biosynthesis. Proteins placed by automatic annotation (unreviewed entries).

Sub-pathway: (4-hydroxyphenyl)pyruvate from prephenate (NAD(+) route)
Step 1 of 1: prephenate dehydrogenase (EC 1.3.1.12). Genes: EAS64_22795 (A0A6P2BYG5)
  prephenate + NAD(+) = 3-(4-hydroxyphenyl)pyruvate + CO2 + NADH [RHEA:13869]
